Organism: Flavobacterium macacae. Proteins placed by automatic annotation (unreviewed entries).

Other members. Genes: EG849_06340 (A0A3P3WE03)

Pathway: dimethylallyl diphosphate biosynthesis (isoprenoid biosynthesis) in Flavobacterium macacae.
